# PSMF1
Organism: Homo sapiens
Evidence: text mining, prediction, high-throughput screens or automatic expansion of pathway diagrams; not curated as such by hand
Identifier: Q92530
Protein name: Proteasome inhibitor PI31 subunit

Text-mined or predicted regulation:
- Transcription factors without a cited paper, each regulates transcription of PSMF1: CEBPA, E2F1, E2F4, EGR1, ETS1, FOS, SOX2, SPI1, STAT1, TFAP2C [PAZAR, DoRothEA confidence D]; CTCF [ARACNe-GTEx, PAZAR, DoRothEA confidence D]; ELF1, GABPA [ENCODE-proximal]; GFI1B, SRF, ZBTB11 [ReMap, DoRothEA confidence D]; HNF4A [HOCOMOCO, JASPAR, PAZAR, DoRothEA confidence C]